A KEGG organism pathway
Organism: Aquitalea magnusonii (Prokaryotes > Bacteria > Betaproteobacteria > Aquitalea)
Projected from a reference pathway through KEGG orthologs, so not all of it need apply to this organism.

Genes
* DLM_3294: DNA mismatch repair protein MutS [K03555]
* DLM_2413: DNA mismatch repair protein MutL [K03572]
* DLM_4266: ATP-dependent DNA helicase UvrD [K03657; EC 5.6.2.4]
* DLM_2415: exodeoxyribonuclease I [K01141; EC 3.1.11.1]
* DLM_0239: exodeoxyribonuclease VII large subunit [K03601; EC 3.1.11.6]
* DLM_2538: exodeoxyribonuclease VII small subunit [K03602; EC 3.1.11.6]
* DLM_1795: Single-stranded-DNA-specific exonuclease RecJ [K07462; EC 3.1.-.-]
* DLM_1396: single-stranded DNA-binding protein [K03111]
* DLM_0838: DNA polymerase III alpha subunit [K02337; EC 2.7.7.7]
* DLM_4102: DNA polymerase III beta subunit [K02338; EC 2.7.7.7]
* DLM_2589: DNA polymerase III subunits gamma and tau [K02343; EC 2.7.7.7]
* DLM_3794: DNA polymerase III delta subunit [K02340; EC 2.7.7.7]
* DLM_3168: DNA polymerase III delta prime subunit [K02341; EC 2.7.7.7]
* DLM_2510: DNA polymerase III epsilon subunit [K02342; EC 2.7.7.7]
* DLM_0438: DNA polymerase III epsilon subunit [K02342; EC 2.7.7.7]
* DLM_1849: DNA polymerase III alpha subunit [K02342; EC 2.7.7.7]
* DLM_0320: DNA polymerase III epsilon subunit [K02342; EC 2.7.7.7]
* DLM_2294: DNA polymerase III chi subunit [K02339; EC 2.7.7.7]
* DLM_4538: DNA ligase [K01972; EC 6.5.1.2]
* DLM_0788: methyl-directed repair DNA adenine methylase [K06223; EC 2.1.1.72]
* DLM_2663: methyl-directed repair DNA adenine methylase [K06223; EC 2.1.1.72]
* DLM_2089: methyl-directed repair DNA adenine methylase [K06223; EC 2.1.1.72]
* DLM_0870: methyl-directed repair DNA adenine methylase [K06223; EC 2.1.1.72]
* DLM_1297: methyl-directed repair DNA adenine methylase [K06223; EC 2.1.1.72]

The pathway described above: Mismatch repair - Aquitalea magnusonii
KEGG pathway amah03430
Class: Genetic Information Processing > Replication and repair
